# Xylene degradation - Mycolicibacterium hassiacum
KEGG pathway mhas00622
Organism: Mycolicibacterium hassiacum (Prokaryotes > Bacteria > Actinomycetota > Mycolicibacterium)
Genes are placed on KEGG's reference pathway by orthology. The organism may not use every step.
Class: Metabolism > Xenobiotics biodegradation and metabolism

[Reactions]
  4-Methylbenzyl alcohol => p-Tolualdehyde. 4-Methylbenzyl alcohol + NAD+ <=> p-Tolualdehyde + NADH + H+ (R05282, EC 1.1.1.90). Catalysed by aryl-alcohol dehydrogenase: xylB_1 (MHAS_03007), xylB_2 (MHAS_04077).
  2-Methylbenzyl alcohol => 2-Methylbenzaldehyde. 2-Methylbenzyl alcohol + NAD+ <=> 2-Methylbenzaldehyde + NADH + H+ (R05348, EC 1.1.1.90). Catalysed by aryl-alcohol dehydrogenase: xylB_1, xylB_2.
  3-Methylbenzyl alcohol => 3-Methylbenzaldehyde. 3-Methylbenzyl alcohol + NAD+ <=> 3-Methylbenzaldehyde + NADH + H+ (R05347, EC 1.1.1.90). Catalysed by aryl-alcohol dehydrogenase: xylB_1, xylB_2.
  p-Cumate => cis-2,3-Dihydroxy-2,3-dihydro-p-cumate. p-Cumate + Oxygen + NADH + H+ <=> cis-2,3-Dihydroxy-2,3-dihydro-p-cumate + NAD+ (R05247, EC 1.14.12.25). Catalysed by p-cumate 2,3-dioxygenase subunit alpha: cbdA_2 (MHAS_04026); p-cumate 2,3-dioxygenase subunit beta: bnzB (MHAS_04025).
  cis-2,3-Dihydroxy-2,3-dihydro-p-cumate => 2,3-Dihydroxy-p-cumate. cis-2,3-Dihydroxy-2,3-dihydro-p-cumate + NAD+ <=> 2,3-Dihydroxy-p-cumate + NADH + H+ (R05240, EC 1.3.1.58). Catalysed by 2,3-dihydroxy-2,3-dihydro-p-cumate dehydrogenase: fabG_14 (MHAS_04024).
  2-Hydroxy-2,4-pentadienoate => 4-Hydroxy-2-oxopentanoate. 2-Hydroxy-2,4-pentadienoate + H2O <=> 4-Hydroxy-2-oxopentanoate (R02601, EC 4.2.1.80). Catalysed by 2-keto-4-pentenoate hydratase: tesE (MHAS_03729), mhpD (MHAS_04023).
  4-Hydroxy-2-oxopentanoate => Pyruvate + Acetaldehyde. Acetaldehyde + Pyruvate <=> 4-Hydroxy-2-oxopentanoate (R00750, EC 4.1.3.39). Catalysed by 4-hydroxy 2-oxovalerate aldolase: MHAS_03727, mhpE (MHAS_04021).
  Acetaldehyde <=> Acetyl-CoA. Acetaldehyde + CoA + NAD+ <=> Acetyl-CoA + NADH + H+ (R00228, EC 1.2.1.10). Catalysed by acetaldehyde dehydrogenase: mhpF_1 (MHAS_03728), mhpF_2 (MHAS_04022).
  2-Hydroxy-5-methyl-cis,cis-muconic semialdehyde => 2-Hydroxy-cis-hex-2,4-dienoate. 2-Hydroxy-5-methyl-cis,cis-muconic semialdehyde + H2O <=> Formate + 2-Hydroxy-cis-hex-2,4-dienoate (R05865, EC 3.7.1.9). Catalysed by 2-hydroxymuconate-semialdehyde hydrolase: xylF (MHAS_04027).
